Fatty acid biosynthesis in Mobilitalea sibirica

Class: Lipid metabolism. Proteins placed by automatic annotation (unreviewed entries).

Member: beta-ketoacyl-[acyl-carrier-protein] synthase III (EC 2.3.1.180); branched-chain beta-ketoacyl-[acyl-carrier-protein] synthase (EC 2.3.1.300). Genes: fabH (I5677_04035, A0A8J7H164)
  malonyl-[ACP] + acetyl-CoA + H(+) = 3-oxobutanoyl-[ACP] + CO2 + CoA [RHEA:12080]
  2-methylpropanoyl-CoA + malonyl-[ACP] + H(+) = 4-methyl-3-oxopentanoyl-[ACP] + CO2 + CoA [RHEA:42268]
  3-methylbutanoyl-CoA + malonyl-[ACP] + H(+) = 5-methyl-3-oxohexanoyl-[ACP] + CO2 + CoA [RHEA:42272]
  (2S)-2-methylbutanoyl-CoA + malonyl-[ACP] + H(+) = (4S)-4-methyl-3-oxohexanoyl-[ACP] + CO2 + CoA [RHEA:42276]
Member: 3-oxoacyl-[acyl-carrier-protein] reductase (EC 1.1.1.100). Genes: fabG (I5677_04055, A0A8J7KZE9)
  a (3R)-hydroxyacyl-[ACP] + NADP(+) = a 3-oxoacyl-[ACP] + NADPH + H(+) [RHEA:17397]
Member: beta-ketoacyl-[acyl-carrier-protein] synthase I (EC 2.3.1.41); beta-ketoacyl-[acyl-carrier-protein] synthase II (EC 2.3.1.179). Genes: fabF (I5677_04060, A0A8J7HCK4)
  a fatty acyl-[ACP] + malonyl-[ACP] + H(+) = a 3-oxoacyl-[ACP] + holo-[ACP] + CO2 [RHEA:22836]
  (9Z)-hexadecenoyl-[ACP] + malonyl-[ACP] + H(+) = 3-oxo-(11Z)-octadecenoyl-[ACP] + holo-[ACP] + CO2 [RHEA:55040]
Other members. Genes: acpP (I5677_04040, A0A8J7H1J8), accB (I5677_04065, A0A8J7H890), acpP (I5677_15895, A0A8J7KXC3)
